Xylene degradation - Pyrobaculum oguniense
KEGG pathway pog00622
Organism: Pyrobaculum oguniense (Prokaryotes > Archaea > Thermoproteota > Pyrobaculum)
Projected from a reference pathway through KEGG orthologs, so not all of it need apply to this organism.
Class: Metabolism > Xenobiotics biodegradation and metabolism

Reactions
  4-Methylcatechol => 2-Hydroxy-5-methyl-cis,cis-muconic semialdehyde. 4-Methylcatechol + Oxygen <=> 2-Hydroxy-5-methyl-cis,cis-muconic semialdehyde (R05295, EC 1.13.11.2). Catalysed by catechol 2,3-dioxygenase: Pogu_1840.
  2,3-Dihydroxytoluene => 2-Hydroxy-6-keto-2,4-heptadienoate. 2,3-Dihydroxytoluene + Oxygen <=> 2-Hydroxy-6-keto-2,4-heptadienoate (R04089, EC 1.13.11.2). Catalysed by catechol 2,3-dioxygenase: Pogu_1840.
